Organism: Litoreibacter albidus. Proteins placed by automatic annotation (unreviewed entries).

Sub-pathway: glutaryl-CoA from L-lysine
Step 6 of 6: dihydrolipoyllysine-residue succinyltransferase (EC 2.3.1.61). Genes: SAMN04488001_2580 (A0A1H2ZH00)
  N(6)-[(R)-dihydrolipoyl]-L-lysyl-[protein] + succinyl-CoA = N(6)-[(R)-S(8)-succinyldihydrolipoyl]-L-lysyl-[protein] + CoA [RHEA:15213]

Pathway: L-lysine degradation via saccharopine pathway (amino-acid degradation) in Litoreibacter albidus.
